RNA biosynthesis > RNA polymerase II-dependent transcription > transcription co-activation > MEDIATOR complex > regulatory kinase module > component CycC
Dioscorea dumetorum, MapMan bin assignment (PLAZA 5.0)

Identifier: 15.3.4.4.4.4
Parent bin: RNA biosynthesis > RNA polymerase II-dependent transcription > transcription co-activation > MEDIATOR complex > regulatory kinase module

Genes assigned to this bin (3):
- DDU312G0005
- DDU469G0136
- DDU518G0069
